# Degradation of flavonoids - Microbacterium horticulturae
KEGG pathway mhot00946
Organism: Microbacterium horticulturae (Prokaryotes > Bacteria > Actinomycetota > Microbacterium)
Derived from the reference map by orthology, which does not show that the pathway is active here.
Only part of this genome's gene assignments is listed here.
Class: Metabolism > Biosynthesis of other secondary metabolites

Reactions:
  Naringenin <=> 5,7,8-Trihydroxy-2-(4-hydroxyphenyl)-2,3-dihydro-4H-chromen-4-one (R13074). Catalysed by naringenin degradation protein FdeE: PU630_14640.
